Pathway: Homologous recombination - Kocuria varians
KEGG pathway kvr03440
Organism: Kocuria varians (Prokaryotes > Bacteria > Actinomycetota > Kocuria)
Derived from the reference map by orthology, which does not show that the pathway is active here.
Class: Genetic Information Processing > Replication and repair

[Genes]
ssb (CIB50_0000711): Single-stranded DNA-binding protein [K03111]
CIB50_0002018: hypothetical protein [K03111]
ssb1 (CIB50_0002079): Single-stranded DNA-binding protein 1 [K03111]
recF (CIB50_0000688): DNA replication and repair protein RecF [K03629]
recO (CIB50_0001835): DNA repair protein RecO [K03584]
recR (CIB50_0000413): Recombination protein RecR [K06187]
recA (CIB50_0001514): Protein RecA [K03553]
polA_2 (CIB50_0001944): DNA polymerase I [K02335; EC 2.7.7.7]
ruvA (CIB50_0001764): Holliday junction ATP-dependent DNA helicase RuvA [K03550]
ruvB (CIB50_0001765): Holliday junction ATP-dependent DNA helicase RuvB [K03551; EC 5.6.2.4]
ruvC (CIB50_0001762): Crossover junction endodeoxyribonuclease RuvC [K01159; EC 3.1.21.10]
recG (CIB50_0002132): ATP-dependent DNA helicase RecG [K03655; EC 5.6.2.4]
dnaE1 (CIB50_0001650): DNA polymerase III subunit alpha [K02337; EC 2.7.7.7]
dnaN (CIB50_0000689): DNA polymerase III subunit beta [K02338; EC 2.7.7.7]
dnaX_1 (CIB50_0000412): DNA polymerase III subunit gamma/tau [K02343; EC 2.7.7.7]
CIB50_0001819: hypothetical protein [K02340; EC 2.7.7.7]
dnaX_2 (CIB50_0001208): DNA polymerase III subunit tau [K02341; EC 2.7.7.7]
dinG_2 (CIB50_0002173): putative ATP-dependent helicase DinG [K02342; EC 2.7.7.7]
polC (CIB50_0002301): DNA polymerase III PolC-type [K02342; EC 2.7.7.7]
priA (CIB50_0001804): putative primosomal protein N' [K04066; EC 5.6.2.4]
